L-rhamnose metabolism in Devosia riboflavina

Class: Carbohydrate metabolism. Proteins placed by automatic annotation (unreviewed entries).

Member: L-rhamnose mutarotase (EC 5.1.3.32). Genes: rhaM (JP75_21825, A0A087LXP9)
  alpha-L-rhamnose = beta-L-rhamnose [RHEA:25584]
